IMP biosynthesis via salvage pathway in Jannaschia helgolandensis

Class: Purine metabolism. Proteins placed by automatic annotation (unreviewed entries).

Sub-pathway: IMP from hypoxanthine
Step 1 of 1: hypoxanthine phosphoribosyltransferase (EC 2.4.2.8). Genes: SAMN04488526_1472 (A0A1H7KPV4)
  GMP + diphosphate = guanine + 5-phospho-alpha-D-ribose 1-diphosphate [RHEA:25424]
  IMP + diphosphate = hypoxanthine + 5-phospho-alpha-D-ribose 1-diphosphate [RHEA:17973]
